Glycine, serine and threonine metabolism - Sturnira hondurensis
KEGG pathway shon00260
Organism: Sturnira hondurensis (Eukaryotes > Animals > Mammals > Chiroptera)
Derived from the reference map by orthology, which does not show that the pathway is active here.
Class: Metabolism > Amino acid metabolism

Serine is derived from 3-phospho-D-glycerate, an intermediate of glycolysis, and glycine is derived from serine. Threonine is an essential amino acid, which animals cannot synthesize. In bacteria and plants, threonine is derived from aspartate.

Serine biosynthesis, glycerate-3P => serine (module M00020, complete in this genome)
1) 3-Phospho-D-glycerate <=> 3-Phosphonooxypyruvate. 3-Phospho-D-glycerate + NAD+ <=> 3-Phosphonooxypyruvate + NADH + H+ (R01513, EC 1.1.1.95). Catalysed by D-3-phosphoglycerate dehydrogenase / 2-oxoglutarate reductase: PHGDH (118981934).
2) 3-Phosphonooxypyruvate <=> O-Phospho-L-serine. O-Phospho-L-serine + 2-Oxoglutarate <=> 3-Phosphonooxypyruvate + L-Glutamate (R04173, EC 2.6.1.52). Catalysed by phosphoserine aminotransferase: 118983185, 118976062.
3) O-Phospho-L-serine => L-Serine. O-Phospho-L-serine + H2O <=> L-Serine + Orthophosphate (R00582, EC 3.1.3.3). Catalysed by phosphoserine phosphatase: PSPH (118976262).

Betaine biosynthesis, choline => betaine (module M00555, complete in this genome)
1) Choline => Betaine aldehyde. Choline + Acceptor <=> Betaine aldehyde + Reduced acceptor (R01025, EC 1.1.99.1). Catalysed by choline dehydrogenase: CHDH (118983347).
2) Betaine aldehyde => Betaine. Betaine aldehyde + NAD+ + H2O <=> Betaine + NADH + 2 H+ (R02565, EC 1.2.1.8). Catalysed by aldehyde dehydrogenase family 7 member A1: ALDH7A1 (118974985). Alternatively: Betaine aldehyde + NADP+ + H2O <=> Betaine + NADPH + 2 H+ (R02566, EC 1.2.1.8). Catalysed by aldehyde dehydrogenase family 7 member A1: ALDH7A1.

Glycine cleavage system (module M00621, complete in this genome)
1) Glycine + Lipoylprotein <=> [Protein]-S8-aminomethyldihydrolipoyllysine + CO2 (R03425, EC 1.4.4.2). Catalysed by glycine cleavage system P protein (glycine dehydrogenase): GLDC (118997642).
2) [Protein]-S8-aminomethyldihydrolipoyllysine + Tetrahydrofolate <=> Dihydrolipoylprotein + 5,10-Methylenetetrahydrofolate + Ammonia (R04125, EC 2.1.2.10). Catalysed by glycine cleavage system T protein (aminomethyltransferase): AMT (118989477).
3) Dihydrolipoylprotein => Lipoylprotein. Dihydrolipoylprotein + NAD+ <=> Lipoylprotein + NADH + H+ (R03815, EC 1.8.1.4). Catalysed by dihydrolipoyl dehydrogenase: DLD (119003976).
4) From the substrate of step 2: Glycine + Tetrahydrofolate => Ammonia + 5,10-Methylenetetrahydrofolate. Glycine + Tetrahydrofolate + NAD+ <=> 5,10-Methylenetetrahydrofolate + Ammonia + CO2 + NADH + H+ (R01221, EC 1.4.1.27). Catalysed by glycine cleavage system P protein (glycine dehydrogenase): GLDC; dihydrolipoyl dehydrogenase: DLD; glycine cleavage system T protein (aminomethyltransferase): AMT; glycine cleavage system H protein: GCSH (118981197).

Betaine metabolism, animals, betaine => glycine (module M00974, complete in this genome)
1) Betaine => N,N-Dimethylglycine. Betaine + L-Homocysteine <=> N,N-Dimethylglycine + L-Methionine (R02821, EC 2.1.1.5). Catalysed by betaine-homocysteine S-methyltransferase: BHMT (118977292).
2) N,N-Dimethylglycine => Sarcosine. N,N-Dimethylglycine + Tetrahydrofolate + Electron-transferring flavoprotein <=> Sarcosine + 5,10-Methylenetetrahydrofolate + Reduced electron-transferring flavoprotein (R01565, EC 1.5.8.4). Catalysed by dimethylglycine dehydrogenase: DMGDH (118977291).
3) Sarcosine => Glycine. Sarcosine + Tetrahydrofolate + Electron-transferring flavoprotein <=> Glycine + 5,10-Methylenetetrahydrofolate + Reduced electron-transferring flavoprotein (R00611, EC 1.5.8.3). Catalysed by sarcosine dehydrogenase: SARDH (118980108).

Cysteine biosynthesis, homocysteine + serine => cysteine (module M00338, complete in this genome)
1) L-Serine + L-Homocysteine => L-Cystathionine. L-Serine + L-Homocysteine <=> L-Cystathionine + H2O (R01290, EC 4.2.1.22). Catalysed by cystathionine beta-synthase: CBS (118984864).
2) L-Cystathionine <=> L-Cysteine. L-Cystathionine + H2O <=> L-Cysteine + Ammonia + 2-Oxobutanoate (R01001, EC 4.4.1.1). Catalysed by cystathionine gamma-lyase: CTH (118984481).

Creatine pathway (module M00047, complete in this genome)
1) L-Arginine => Guanidinoacetate. L-Arginine + Glycine <=> L-Ornithine + Guanidinoacetate (R00565, EC 2.1.4.1). Catalysed by glycine amidinotransferase: GATM (118992582).
2) Guanidinoacetate => Creatine. S-Adenosyl-L-methionine + Guanidinoacetate <=> S-Adenosyl-L-homocysteine + Creatine (R01883, EC 2.1.1.2). Catalysed by guanidinoacetate N-methyltransferase: GAMT (118984405).
3) Creatine => Phosphocreatine. ATP + Creatine <=> ADP + Phosphocreatine (R01881, EC 2.7.3.2). Catalysed by creatine kinase: CKMT2 (118977392), CKB (118988308), CKMT1A (118992555); creatine kinase M-type: CKM (118995435).
4) Phosphocreatine => Creatinine. Phosphocreatine <=> Creatinine + Orthophosphate (R07420). Non-enzymatic.

Further reactions
* Sarcosine => Glycine. Sarcosine + H2O + Oxygen <=> Glycine + Formaldehyde + Hydrogen peroxide (R00610, EC 1.5.3.1). Catalysed by sarcosine oxidase / L-pipecolate oxidase: PIPOX (119003608).
* Glycine <=> L-Serine. 5,10-Methylenetetrahydrofolate + Glycine + H2O <=> Tetrahydrofolate + L-Serine (R00945, EC 2.1.2.1). Catalysed by glycine hydroxymethyltransferase: SHMT2 (118975922), SHMT1 (119002709).
* L-Serine => Pyruvate. L-Serine <=> Pyruvate + Ammonia (R00220, EC 4.3.1.17, 4.3.1.19). Catalysed by L-serine/L-threonine ammonia-lyase: SDS (118991133), SDSL (118991135).
* Glycine => Glyoxylate. Glycine + H2O + Oxygen <=> Glyoxylate + Ammonia + Hydrogen peroxide (R00366, EC 1.4.3.3). Catalysed by D-amino-acid oxidase: DAO (118991215).
* Glycine <=> Sarcosine. S-Adenosyl-L-methionine + Glycine <=> S-Adenosyl-L-homocysteine + Sarcosine (R00367, EC 2.1.1.20). Catalysed by glycine N-methyltransferase: GNMT (118991685).
* Glycine <=> L-2-Amino-3-oxobutanoic acid. Acetyl-CoA + Glycine <=> CoA + L-2-Amino-3-oxobutanoic acid (R00371, EC 2.3.1.29). Catalysed by glycine C-acetyltransferase: GCAT (119002320).
* Aminoacetone => Methylglyoxal. Aminoacetone + H2O + Oxygen <=> Methylglyoxal + Ammonia + Hydrogen peroxide (R02529, EC 1.4.3.21, 1.4.3.4). Catalysed by monoamine oxidase: MAOB (118994607), MAOA (118994608); primary-amine oxidase: AOC3 (118978201), AOC2 (118978202).
* Glycine <=> Glyoxylate. Glycine + 2-Oxoglutarate <=> Glyoxylate + L-Glutamate (R00372, EC 2.6.1.44). Catalysed by alanine-glyoxylate transaminase / (R)-3-amino-2-methylpropionate-pyruvate transaminase: AGXT2 (118998768); alanine-glyoxylate transaminase / serine-glyoxylate transaminase / serine-pyruvate transaminase: AGXT (119003113).
* Glycine => 5-Aminolevulinate. Succinyl-CoA + Glycine <=> 5-Aminolevulinate + CoA + CO2 (R00830, EC 2.3.1.37). Catalysed by 5-aminolevulinate synthase: ALAS1 (118989413), ALAS2 (118981782).
* L-Threonine => 2-Oxobutanoate. L-Threonine <=> 2-Oxobutanoate + Ammonia (R00996, EC 4.3.1.19). Catalysed by L-serine/L-threonine ammonia-lyase: SDS, SDSL.
* L-Threonine => L-2-Amino-3-oxobutanoic acid. L-Threonine + NAD+ <=> L-2-Amino-3-oxobutanoic acid + NADH + H+ (R01465, EC 1.1.1.103). Catalysed by threonine 3-dehydrogenase: 118984621.
* L-Serine <=> Hydroxypyruvate. L-Serine + Pyruvate <=> Hydroxypyruvate + L-Alanine (R00585, EC 2.6.1.51). Catalysed by alanine-glyoxylate transaminase / serine-glyoxylate transaminase / serine-pyruvate transaminase: AGXT.
* L-Serine <=> Glycine. L-Serine + Glyoxylate <=> Hydroxypyruvate + Glycine (R00588, EC 2.6.1.45). Catalysed by alanine-glyoxylate transaminase / serine-glyoxylate transaminase / serine-pyruvate transaminase: AGXT.
* L-Serine <=> D-Serine (R00589, EC 5.1.1.18). Catalysed by serine racemase: SRR (119003790).
* L-Serine => L-Cysteine. L-Serine + Hydrogen sulfide <=> L-Cysteine + H2O (R00891, EC 4.2.1.22). Catalysed by cystathionine beta-synthase: CBS.
* D-Glycerate <=> Hydroxypyruvate. D-Glycerate + NAD+ <=> Hydroxypyruvate + NADH + H+ (R01388, EC 1.1.1.81). Catalysed by glyoxylate/hydroxypyruvate reductase: GRHPR (118979617).
* D-Glycerate <=> Hydroxypyruvate. D-Glycerate + NADP+ <=> Hydroxypyruvate + NADPH + H+ (R01392, EC 1.1.1.79, 1.1.1.81). Catalysed by glyoxylate/hydroxypyruvate reductase: GRHPR.
* D-Glycerate => 2-Phospho-D-glycerate. D-Glycerate + ATP <=> 2-Phospho-D-glycerate + ADP (R08572, EC 2.7.1.165). Catalysed by glycerate 2-kinase: GLYCTK (118993368).
* 2-Phospho-D-glycerate <=> 3-Phospho-D-glycerate (R01518, EC 5.4.2.11). Catalysed by 2,3-bisphosphoglycerate-dependent phosphoglycerate mutase: PGAM1 (118990284), PGAM2 (118983456); bisphosphoglycerate/phosphoglycerate mutase: BPGM (118989129).

Compounds on the reference map, across all species
CO2; Ammonia; Pyruvate; Glycine; Glyoxylate; L-Aspartate; L-Serine; L-Tryptophan; L-Cysteine; Tetrahydrofolate; 2-Oxobutanoate; Choline; 5,10-Methylenetetrahydrofolate; Hydroxypyruvate; L-Threonine; 3-Phospho-D-glycerate; Sarcosine; D-Glycerate; L-Homoserine; Creatine; 5-Aminolevulinate; L-Aspartate 4-semialdehyde; Methylglyoxal; Betaine aldehyde; Guanidinoacetate; 2-Phospho-D-glycerate; Betaine; D-Serine; 1,3-Diaminopropane; O-Phospho-L-serine; N,N-Dimethylglycine; O-Phospho-L-homoserine; [Protein]-S8-aminomethyldihydrolipoyllysine; Aminoacetone; Lipoylprotein; L-Cystathionine; Phosphatidylserine; Dihydrolipoylprotein; 4-Phospho-L-aspartate; (R)-1-Aminopropan-2-ol; 3-Phosphonooxypyruvate; L-2,4-Diaminobutanoate; L-2-Amino-3-oxobutanoic acid; L-Allothreonine; Ectoine; N(gamma)-Acetyldiaminobutyrate; 5-Hydroxyectoine; N(alpha)-Acetyl-L-2,4-diaminobutyrate

Modules complete in this genome
* Serine biosynthesis, glycerate-3P => serine (M00020)
* Cysteine biosynthesis, homocysteine + serine => cysteine (M00338)
* Creatine pathway (M00047)
* Betaine biosynthesis, choline => betaine (M00555)
* Glycine cleavage system (M00621)
* Betaine metabolism, animals, betaine => glycine (M00974)

Related pathways
* Glycolysis / Gluconeogenesis; Citrate cycle (TCA cycle); Purine metabolism; Alanine, aspartate and glutamate metabolism; Cysteine and methionine metabolism; Valine, leucine and isoleucine biosynthesis; Lysine biosynthesis; Arginine and proline metabolism; D-Amino acid metabolism; Glycerophospholipid metabolism; Sphingolipid metabolism; Pyruvate metabolism; Glyoxylate and dicarboxylate metabolism; Propanoate metabolism; Porphyrin metabolism; Sulfur metabolism
